Organism: Saccharopolyspora hirsuta. Proteins placed by automatic annotation (unreviewed entries).

Member: phosphoenolpyruvate guanylyltransferase (EC 2.7.7.105). Genes: cofC (F1721_16695, A0A5M7BXG0)
  phosphoenolpyruvate + GTP + H(+) = enolpyruvoyl-2-diphospho-5'-guanosine + diphosphate [RHEA:30519]

Pathway: coenzyme F420 biosynthesis (cofactor biosynthesis) in Saccharopolyspora hirsuta.
